Paraburkholderia_fungorum_MAG_03_testmultiplegenomes (TheMEMOLab/SalmonMicrobialGenomeAtlas_SMGA): Fatty acid elongation
Organism: Paraburkholderia fungorum
18 reactions and 32 genes.
The model file names no subsystems; reactions are grouped by the subsystem or pathway that their identifiers have in BiGG, VMH, KEGG or MetaCyc, so a group may be only a fragment of its pathway.

- Acetyl-CoA + Butanoyl-CoA <-> CoA + 3-Oxohexanoyl-CoA in the cytosol. butanoyl CoA acetyl CoA C butanoyltransferase (EC 2.3.1.16, 2.3.1.9), encoded by (Paraburkholderia_fungorum_MAG_03__testmultiplegenomes.RAST.CDS.2265 or Paraburkholderia_fungorum_MAG_03__testmultiplegenomes.RAST.CDS.1158 or Paraburkholderia_fungorum_MAG_03__testmultiplegenomes.RAST.CDS.937 or Paraburkholderia_fungorum_MAG_03__testmultiplegenomes.RAST.CDS.4218 or Paraburkholderia_fungorum_MAG_03__testmultiplegenomes.RAST.CDS.4186 or Paraburkholderia_fungorum_MAG_03__testmultiplegenomes.RAST.CDS.4141 or Paraburkholderia_fungorum_MAG_03__testmultiplegenomes.RAST.CDS.1152 or Paraburkholderia_fungorum_MAG_03__testmultiplegenomes.RAST.CDS.5050 or Paraburkholderia_fungorum_MAG_03__testmultiplegenomes.RAST.CDS.5878 or Paraburkholderia_fungorum_MAG_03__testmultiplegenomes.RAST.CDS.1159) or (Paraburkholderia_fungorum_MAG_03__testmultiplegenomes.RAST.CDS.961 or Paraburkholderia_fungorum_MAG_03__testmultiplegenomes.RAST.CDS.4218 or Paraburkholderia_fungorum_MAG_03__testmultiplegenomes.RAST.CDS.937 or Paraburkholderia_fungorum_MAG_03__testmultiplegenomes.RAST.CDS.1158 or Paraburkholderia_fungorum_MAG_03__testmultiplegenomes.RAST.CDS.2265 or Paraburkholderia_fungorum_MAG_03__testmultiplegenomes.RAST.CDS.1159 or Paraburkholderia_fungorum_MAG_03__testmultiplegenomes.RAST.CDS.2393 or Paraburkholderia_fungorum_MAG_03__testmultiplegenomes.RAST.CDS.1152) or Paraburkholderia_fungorum_MAG_03__testmultiplegenomes.RAST.CDS.879.
- NAD+ + (S)-3-Hydroxyhexanoyl-CoA <-> H+ + NADH + 3-Oxohexanoyl-CoA in the cytosol. S hydroxyhexanoyl CoA NAD plus oxidoreductase (EC 1.1.1.211, 1.1.1.35), encoded by (Paraburkholderia_fungorum_MAG_03__testmultiplegenomes.RAST.CDS.1382 or Paraburkholderia_fungorum_MAG_03__testmultiplegenomes.RAST.CDS.2019 or Paraburkholderia_fungorum_MAG_03__testmultiplegenomes.RAST.CDS.5311 or Paraburkholderia_fungorum_MAG_03__testmultiplegenomes.RAST.CDS.726 or Paraburkholderia_fungorum_MAG_03__testmultiplegenomes.RAST.CDS.4217) or Paraburkholderia_fungorum_MAG_03__testmultiplegenomes.RAST.CDS.880.
- Acetyl-CoA + Octanoyl-CoA (n-C8:0CoA) <-> CoA + 3-Oxodecanoyl-CoA in the cytosol. Octanoyl CoA acetyl CoA C acyltransferase (EC 2.3.1.16), encoded by (Paraburkholderia_fungorum_MAG_03__testmultiplegenomes.RAST.CDS.2265 or Paraburkholderia_fungorum_MAG_03__testmultiplegenomes.RAST.CDS.937 or Paraburkholderia_fungorum_MAG_03__testmultiplegenomes.RAST.CDS.1158 or Paraburkholderia_fungorum_MAG_03__testmultiplegenomes.RAST.CDS.4218 or Paraburkholderia_fungorum_MAG_03__testmultiplegenomes.RAST.CDS.4186 or Paraburkholderia_fungorum_MAG_03__testmultiplegenomes.RAST.CDS.4141 or Paraburkholderia_fungorum_MAG_03__testmultiplegenomes.RAST.CDS.1152 or Paraburkholderia_fungorum_MAG_03__testmultiplegenomes.RAST.CDS.5050 or Paraburkholderia_fungorum_MAG_03__testmultiplegenomes.RAST.CDS.5878 or Paraburkholderia_fungorum_MAG_03__testmultiplegenomes.RAST.CDS.1159) or (Paraburkholderia_fungorum_MAG_03__testmultiplegenomes.RAST.CDS.2265 or Paraburkholderia_fungorum_MAG_03__testmultiplegenomes.RAST.CDS.1158 or Paraburkholderia_fungorum_MAG_03__testmultiplegenomes.RAST.CDS.937 or Paraburkholderia_fungorum_MAG_03__testmultiplegenomes.RAST.CDS.4218 or Paraburkholderia_fungorum_MAG_03__testmultiplegenomes.RAST.CDS.4141 or Paraburkholderia_fungorum_MAG_03__testmultiplegenomes.RAST.CDS.1152 or Paraburkholderia_fungorum_MAG_03__testmultiplegenomes.RAST.CDS.4186 or Paraburkholderia_fungorum_MAG_03__testmultiplegenomes.RAST.CDS.5050 or Paraburkholderia_fungorum_MAG_03__testmultiplegenomes.RAST.CDS.1159 or Paraburkholderia_fungorum_MAG_03__testmultiplegenomes.RAST.CDS.5878) or Paraburkholderia_fungorum_MAG_03__testmultiplegenomes.RAST.CDS.879.
- NAD+ + (S)-3-Hydroxydecanoyl-CoA <-> H+ + NADH + 3-Oxodecanoyl-CoA in the cytosol. S hydroxydecanoyl CoA NAD plus oxidoreductase (EC 1.1.1.211, 1.1.1.35), encoded by Paraburkholderia_fungorum_MAG_03__testmultiplegenomes.RAST.CDS.880.
- Acetyl-CoA + Tetradecanoyl-CoA (n-C14:0CoA) <-> CoA + 3-Oxohexadecanoyl-CoA in the cytosol. myristoyl CoA acetylCoA C myristoyltransferase (EC 2.3.1.155, 2.3.1.16), encoded by (Paraburkholderia_fungorum_MAG_03__testmultiplegenomes.RAST.CDS.937 or Paraburkholderia_fungorum_MAG_03__testmultiplegenomes.RAST.CDS.1158 or Paraburkholderia_fungorum_MAG_03__testmultiplegenomes.RAST.CDS.4218 or Paraburkholderia_fungorum_MAG_03__testmultiplegenomes.RAST.CDS.2265 or Paraburkholderia_fungorum_MAG_03__testmultiplegenomes.RAST.CDS.1159 or Paraburkholderia_fungorum_MAG_03__testmultiplegenomes.RAST.CDS.5878 or Paraburkholderia_fungorum_MAG_03__testmultiplegenomes.RAST.CDS.5050 or Paraburkholderia_fungorum_MAG_03__testmultiplegenomes.RAST.CDS.1152 or Paraburkholderia_fungorum_MAG_03__testmultiplegenomes.RAST.CDS.4141 or Paraburkholderia_fungorum_MAG_03__testmultiplegenomes.RAST.CDS.4186) or Paraburkholderia_fungorum_MAG_03__testmultiplegenomes.RAST.CDS.879.
- NAD+ + (S)-3-Hydroxyhexadecanoyl-CoA <-> H+ + NADH + 3-Oxohexadecanoyl-CoA in the cytosol. S 3 Hydroxyhexadecanoyl CoA NAD plus oxidoreductase (EC 1.1.1.211, 1.1.1.35), encoded by Paraburkholderia_fungorum_MAG_03__testmultiplegenomes.RAST.CDS.880.
- (S)-3-Hydroxydodecanoyl-CoA <-> H2O + Trans-Dodec-2-enoyl-CoA in the cytosol. S 3 Hydroxydodecanoyl CoA hydro lyase (EC 4.2.1.17, 4.2.1.74), encoded by (Paraburkholderia_fungorum_MAG_03__testmultiplegenomes.RAST.CDS.4247 or Paraburkholderia_fungorum_MAG_03__testmultiplegenomes.RAST.CDS.4232 or Paraburkholderia_fungorum_MAG_03__testmultiplegenomes.RAST.CDS.5258 or Paraburkholderia_fungorum_MAG_03__testmultiplegenomes.RAST.CDS.1179 or Paraburkholderia_fungorum_MAG_03__testmultiplegenomes.RAST.CDS.6063 or Paraburkholderia_fungorum_MAG_03__testmultiplegenomes.RAST.CDS.3706 or Paraburkholderia_fungorum_MAG_03__testmultiplegenomes.RAST.CDS.2019 or Paraburkholderia_fungorum_MAG_03__testmultiplegenomes.RAST.CDS.1163 or Paraburkholderia_fungorum_MAG_03__testmultiplegenomes.RAST.CDS.878 or Paraburkholderia_fungorum_MAG_03__testmultiplegenomes.RAST.CDS.5027 or Paraburkholderia_fungorum_MAG_03__testmultiplegenomes.RAST.CDS.1382 or Paraburkholderia_fungorum_MAG_03__testmultiplegenomes.RAST.CDS.4095 or Paraburkholderia_fungorum_MAG_03__testmultiplegenomes.RAST.CDS.5308 or Paraburkholderia_fungorum_MAG_03__testmultiplegenomes.RAST.CDS.670) or Paraburkholderia_fungorum_MAG_03__testmultiplegenomes.RAST.CDS.2468.
- (S)-3-Hydroxyhexadecanoyl-CoA <-> H2O + Trans-Hexadec-2-enoyl-CoA in the cytosol. S 3 Hydroxyhexadecanoyl CoA hydro lyase (EC 4.2.1.17, 4.2.1.74), encoded by (Paraburkholderia_fungorum_MAG_03__testmultiplegenomes.RAST.CDS.6063 or Paraburkholderia_fungorum_MAG_03__testmultiplegenomes.RAST.CDS.3706 or Paraburkholderia_fungorum_MAG_03__testmultiplegenomes.RAST.CDS.4232 or Paraburkholderia_fungorum_MAG_03__testmultiplegenomes.RAST.CDS.5258 or Paraburkholderia_fungorum_MAG_03__testmultiplegenomes.RAST.CDS.4247 or Paraburkholderia_fungorum_MAG_03__testmultiplegenomes.RAST.CDS.1179 or Paraburkholderia_fungorum_MAG_03__testmultiplegenomes.RAST.CDS.878 or Paraburkholderia_fungorum_MAG_03__testmultiplegenomes.RAST.CDS.1163 or Paraburkholderia_fungorum_MAG_03__testmultiplegenomes.RAST.CDS.2019 or Paraburkholderia_fungorum_MAG_03__testmultiplegenomes.RAST.CDS.4095 or Paraburkholderia_fungorum_MAG_03__testmultiplegenomes.RAST.CDS.5308 or Paraburkholderia_fungorum_MAG_03__testmultiplegenomes.RAST.CDS.1382 or Paraburkholderia_fungorum_MAG_03__testmultiplegenomes.RAST.CDS.670 or Paraburkholderia_fungorum_MAG_03__testmultiplegenomes.RAST.CDS.5027) or Paraburkholderia_fungorum_MAG_03__testmultiplegenomes.RAST.CDS.2468.
- (S)-3-Hydroxytetradecanoyl-CoA <-> H2O + Trans-Tetradec-2-enoyl-CoA in the cytosol. S 3 Hydroxytetradecanoyl CoA hydro lyase (EC 4.2.1.17, 4.2.1.74), encoded by (Paraburkholderia_fungorum_MAG_03__testmultiplegenomes.RAST.CDS.1163 or Paraburkholderia_fungorum_MAG_03__testmultiplegenomes.RAST.CDS.878 or Paraburkholderia_fungorum_MAG_03__testmultiplegenomes.RAST.CDS.2019 or Paraburkholderia_fungorum_MAG_03__testmultiplegenomes.RAST.CDS.6063 or Paraburkholderia_fungorum_MAG_03__testmultiplegenomes.RAST.CDS.3706 or Paraburkholderia_fungorum_MAG_03__testmultiplegenomes.RAST.CDS.1179 or Paraburkholderia_fungorum_MAG_03__testmultiplegenomes.RAST.CDS.4247 or Paraburkholderia_fungorum_MAG_03__testmultiplegenomes.RAST.CDS.4232 or Paraburkholderia_fungorum_MAG_03__testmultiplegenomes.RAST.CDS.5258 or Paraburkholderia_fungorum_MAG_03__testmultiplegenomes.RAST.CDS.670 or Paraburkholderia_fungorum_MAG_03__testmultiplegenomes.RAST.CDS.4095 or Paraburkholderia_fungorum_MAG_03__testmultiplegenomes.RAST.CDS.5308 or Paraburkholderia_fungorum_MAG_03__testmultiplegenomes.RAST.CDS.1382 or Paraburkholderia_fungorum_MAG_03__testmultiplegenomes.RAST.CDS.5027) or Paraburkholderia_fungorum_MAG_03__testmultiplegenomes.RAST.CDS.2468.
- NAD+ + (S)-3-Hydroxydodecanoyl-CoA <-> H+ + NADH + 3-Oxododecanoyl-CoA in the cytosol. S 3 hydroxydodecanoyl CoA NAD plus oxidoreductase (EC 1.1.1.211, 1.1.1.35), encoded by Paraburkholderia_fungorum_MAG_03__testmultiplegenomes.RAST.CDS.880.
- Acetyl-CoA + Decanoyl-CoA (n-C10:0CoA) <-> CoA + 3-Oxododecanoyl-CoA in the cytosol. Decanoyl CoA acetyl CoA C acyltransferase (EC 2.3.1.16), encoded by (Paraburkholderia_fungorum_MAG_03__testmultiplegenomes.RAST.CDS.1159 or Paraburkholderia_fungorum_MAG_03__testmultiplegenomes.RAST.CDS.5878 or Paraburkholderia_fungorum_MAG_03__testmultiplegenomes.RAST.CDS.5050 or Paraburkholderia_fungorum_MAG_03__testmultiplegenomes.RAST.CDS.4141 or Paraburkholderia_fungorum_MAG_03__testmultiplegenomes.RAST.CDS.1152 or Paraburkholderia_fungorum_MAG_03__testmultiplegenomes.RAST.CDS.4186 or Paraburkholderia_fungorum_MAG_03__testmultiplegenomes.RAST.CDS.937 or Paraburkholderia_fungorum_MAG_03__testmultiplegenomes.RAST.CDS.1158 or Paraburkholderia_fungorum_MAG_03__testmultiplegenomes.RAST.CDS.4218 or Paraburkholderia_fungorum_MAG_03__testmultiplegenomes.RAST.CDS.2265) or (Paraburkholderia_fungorum_MAG_03__testmultiplegenomes.RAST.CDS.5878 or Paraburkholderia_fungorum_MAG_03__testmultiplegenomes.RAST.CDS.1159 or Paraburkholderia_fungorum_MAG_03__testmultiplegenomes.RAST.CDS.5050 or Paraburkholderia_fungorum_MAG_03__testmultiplegenomes.RAST.CDS.1152 or Paraburkholderia_fungorum_MAG_03__testmultiplegenomes.RAST.CDS.4141 or Paraburkholderia_fungorum_MAG_03__testmultiplegenomes.RAST.CDS.4186 or Paraburkholderia_fungorum_MAG_03__testmultiplegenomes.RAST.CDS.937 or Paraburkholderia_fungorum_MAG_03__testmultiplegenomes.RAST.CDS.1158 or Paraburkholderia_fungorum_MAG_03__testmultiplegenomes.RAST.CDS.4218 or Paraburkholderia_fungorum_MAG_03__testmultiplegenomes.RAST.CDS.2265) or Paraburkholderia_fungorum_MAG_03__testmultiplegenomes.RAST.CDS.879.
- (S)-3-Hydroxydecanoyl-CoA <-> H2O + Trans-Dec-2-enoyl-CoA in the cytosol. S Hydroxydecanoyl CoA hydro lyase (EC 4.2.1.17, 4.2.1.74), encoded by (Paraburkholderia_fungorum_MAG_03__testmultiplegenomes.RAST.CDS.670 or Paraburkholderia_fungorum_MAG_03__testmultiplegenomes.RAST.CDS.4095 or Paraburkholderia_fungorum_MAG_03__testmultiplegenomes.RAST.CDS.5308 or Paraburkholderia_fungorum_MAG_03__testmultiplegenomes.RAST.CDS.1382 or Paraburkholderia_fungorum_MAG_03__testmultiplegenomes.RAST.CDS.5027 or Paraburkholderia_fungorum_MAG_03__testmultiplegenomes.RAST.CDS.6063 or Paraburkholderia_fungorum_MAG_03__testmultiplegenomes.RAST.CDS.3706 or Paraburkholderia_fungorum_MAG_03__testmultiplegenomes.RAST.CDS.1179 or Paraburkholderia_fungorum_MAG_03__testmultiplegenomes.RAST.CDS.4247 or Paraburkholderia_fungorum_MAG_03__testmultiplegenomes.RAST.CDS.4232 or Paraburkholderia_fungorum_MAG_03__testmultiplegenomes.RAST.CDS.5258 or Paraburkholderia_fungorum_MAG_03__testmultiplegenomes.RAST.CDS.1163 or Paraburkholderia_fungorum_MAG_03__testmultiplegenomes.RAST.CDS.878 or Paraburkholderia_fungorum_MAG_03__testmultiplegenomes.RAST.CDS.2019) or Paraburkholderia_fungorum_MAG_03__testmultiplegenomes.RAST.CDS.2468.
- NAD+ + (S)-3-Hydroxyoctanoyl-CoA <-> H+ + NADH + 3-Oxooctanoyl-CoA in the cytosol. S hydroxyoctanoyl CoA NAD plus oxidoreductase (EC 1.1.1.211, 1.1.1.35), encoded by Paraburkholderia_fungorum_MAG_03__testmultiplegenomes.RAST.CDS.880.
- Acetyl-CoA + Hexanoyl-CoA (n-C6:0CoA) <-> CoA + 3-Oxooctanoyl-CoA in the cytosol. Hexanoyl CoA acetyl CoA C acyltransferase (EC 2.3.1.16), encoded by (Paraburkholderia_fungorum_MAG_03__testmultiplegenomes.RAST.CDS.937 or Paraburkholderia_fungorum_MAG_03__testmultiplegenomes.RAST.CDS.1158 or Paraburkholderia_fungorum_MAG_03__testmultiplegenomes.RAST.CDS.4218 or Paraburkholderia_fungorum_MAG_03__testmultiplegenomes.RAST.CDS.2265 or Paraburkholderia_fungorum_MAG_03__testmultiplegenomes.RAST.CDS.1159 or Paraburkholderia_fungorum_MAG_03__testmultiplegenomes.RAST.CDS.5878 or Paraburkholderia_fungorum_MAG_03__testmultiplegenomes.RAST.CDS.5050 or Paraburkholderia_fungorum_MAG_03__testmultiplegenomes.RAST.CDS.1152 or Paraburkholderia_fungorum_MAG_03__testmultiplegenomes.RAST.CDS.4141 or Paraburkholderia_fungorum_MAG_03__testmultiplegenomes.RAST.CDS.4186) or Paraburkholderia_fungorum_MAG_03__testmultiplegenomes.RAST.CDS.879.
- (S)-3-Hydroxyoctanoyl-CoA <-> H2O + Trans-Oct-2-enoyl-CoA in the cytosol. S Hydroxyoctanoyl CoA hydro lyase (EC 4.2.1.17, 4.2.1.74), encoded by (Paraburkholderia_fungorum_MAG_03__testmultiplegenomes.RAST.CDS.2019 or Paraburkholderia_fungorum_MAG_03__testmultiplegenomes.RAST.CDS.1163 or Paraburkholderia_fungorum_MAG_03__testmultiplegenomes.RAST.CDS.878 or Paraburkholderia_fungorum_MAG_03__testmultiplegenomes.RAST.CDS.5258 or Paraburkholderia_fungorum_MAG_03__testmultiplegenomes.RAST.CDS.4232 or Paraburkholderia_fungorum_MAG_03__testmultiplegenomes.RAST.CDS.4247 or Paraburkholderia_fungorum_MAG_03__testmultiplegenomes.RAST.CDS.1179 or Paraburkholderia_fungorum_MAG_03__testmultiplegenomes.RAST.CDS.6063 or Paraburkholderia_fungorum_MAG_03__testmultiplegenomes.RAST.CDS.3706 or Paraburkholderia_fungorum_MAG_03__testmultiplegenomes.RAST.CDS.5027 or Paraburkholderia_fungorum_MAG_03__testmultiplegenomes.RAST.CDS.4095 or Paraburkholderia_fungorum_MAG_03__testmultiplegenomes.RAST.CDS.5308 or Paraburkholderia_fungorum_MAG_03__testmultiplegenomes.RAST.CDS.1382 or Paraburkholderia_fungorum_MAG_03__testmultiplegenomes.RAST.CDS.670) or Paraburkholderia_fungorum_MAG_03__testmultiplegenomes.RAST.CDS.2468.
- (S)-3-Hydroxyhexanoyl-CoA <-> H2O + Trans-Hex-2-enoyl-CoA in the cytosol. S Hydroxyhexanoyl CoA hydro lyase (EC 4.2.1.-, 4.2.1.17, 4.2.1.74), encoded by Paraburkholderia_fungorum_MAG_03__testmultiplegenomes.RAST.CDS.2468 or (Paraburkholderia_fungorum_MAG_03__testmultiplegenomes.RAST.CDS.670 or Paraburkholderia_fungorum_MAG_03__testmultiplegenomes.RAST.CDS.4095 or Paraburkholderia_fungorum_MAG_03__testmultiplegenomes.RAST.CDS.1382 or Paraburkholderia_fungorum_MAG_03__testmultiplegenomes.RAST.CDS.5308 or Paraburkholderia_fungorum_MAG_03__testmultiplegenomes.RAST.CDS.5027 or Paraburkholderia_fungorum_MAG_03__testmultiplegenomes.RAST.CDS.6063 or Paraburkholderia_fungorum_MAG_03__testmultiplegenomes.RAST.CDS.3706 or Paraburkholderia_fungorum_MAG_03__testmultiplegenomes.RAST.CDS.1179 or Paraburkholderia_fungorum_MAG_03__testmultiplegenomes.RAST.CDS.4232 or Paraburkholderia_fungorum_MAG_03__testmultiplegenomes.RAST.CDS.5258 or Paraburkholderia_fungorum_MAG_03__testmultiplegenomes.RAST.CDS.4247 or Paraburkholderia_fungorum_MAG_03__testmultiplegenomes.RAST.CDS.878 or Paraburkholderia_fungorum_MAG_03__testmultiplegenomes.RAST.CDS.1163 or Paraburkholderia_fungorum_MAG_03__testmultiplegenomes.RAST.CDS.2019).
- Acetyl-CoA + Dodecanoyl-CoA (n-C12:0CoA) <-> CoA + 3-Oxotetradecanoyl-CoA in the cytosol. Lauroyl CoA acetyl CoA C acyltransferase (EC 2.3.1.16), encoded by (Paraburkholderia_fungorum_MAG_03__testmultiplegenomes.RAST.CDS.5878 or Paraburkholderia_fungorum_MAG_03__testmultiplegenomes.RAST.CDS.1159 or Paraburkholderia_fungorum_MAG_03__testmultiplegenomes.RAST.CDS.5050 or Paraburkholderia_fungorum_MAG_03__testmultiplegenomes.RAST.CDS.4141 or Paraburkholderia_fungorum_MAG_03__testmultiplegenomes.RAST.CDS.1152 or Paraburkholderia_fungorum_MAG_03__testmultiplegenomes.RAST.CDS.4186 or Paraburkholderia_fungorum_MAG_03__testmultiplegenomes.RAST.CDS.937 or Paraburkholderia_fungorum_MAG_03__testmultiplegenomes.RAST.CDS.4218 or Paraburkholderia_fungorum_MAG_03__testmultiplegenomes.RAST.CDS.1158 or Paraburkholderia_fungorum_MAG_03__testmultiplegenomes.RAST.CDS.2265) or (Paraburkholderia_fungorum_MAG_03__testmultiplegenomes.RAST.CDS.1158 or Paraburkholderia_fungorum_MAG_03__testmultiplegenomes.RAST.CDS.937 or Paraburkholderia_fungorum_MAG_03__testmultiplegenomes.RAST.CDS.4218 or Paraburkholderia_fungorum_MAG_03__testmultiplegenomes.RAST.CDS.2265 or Paraburkholderia_fungorum_MAG_03__testmultiplegenomes.RAST.CDS.5878 or Paraburkholderia_fungorum_MAG_03__testmultiplegenomes.RAST.CDS.5050 or Paraburkholderia_fungorum_MAG_03__testmultiplegenomes.RAST.CDS.1159 or Paraburkholderia_fungorum_MAG_03__testmultiplegenomes.RAST.CDS.1152 or Paraburkholderia_fungorum_MAG_03__testmultiplegenomes.RAST.CDS.4141 or Paraburkholderia_fungorum_MAG_03__testmultiplegenomes.RAST.CDS.4186).
- NAD+ + (S)-3-Hydroxytetradecanoyl-CoA <-> H+ + NADH + 3-Oxotetradecanoyl-CoA in the cytosol. S 3 Hydroxytetradecanoyl CoA NAD plus oxidoreductase (EC 1.1.1.211, 1.1.1.35), encoded by Paraburkholderia_fungorum_MAG_03__testmultiplegenomes.RAST.CDS.880.

Genes: Paraburkholderia_fungorum_MAG_03__testmultiplegenomes.RAST.CDS.2265, Paraburkholderia_fungorum_MAG_03__testmultiplegenomes.RAST.CDS.1158, Paraburkholderia_fungorum_MAG_03__testmultiplegenomes.RAST.CDS.937, Paraburkholderia_fungorum_MAG_03__testmultiplegenomes.RAST.CDS.4218, Paraburkholderia_fungorum_MAG_03__testmultiplegenomes.RAST.CDS.4186, Paraburkholderia_fungorum_MAG_03__testmultiplegenomes.RAST.CDS.4141, Paraburkholderia_fungorum_MAG_03__testmultiplegenomes.RAST.CDS.1152, Paraburkholderia_fungorum_MAG_03__testmultiplegenomes.RAST.CDS.5050, Paraburkholderia_fungorum_MAG_03__testmultiplegenomes.RAST.CDS.5878, Paraburkholderia_fungorum_MAG_03__testmultiplegenomes.RAST.CDS.1159, Paraburkholderia_fungorum_MAG_03__testmultiplegenomes.RAST.CDS.961, Paraburkholderia_fungorum_MAG_03__testmultiplegenomes.RAST.CDS.2393, Paraburkholderia_fungorum_MAG_03__testmultiplegenomes.RAST.CDS.879, Paraburkholderia_fungorum_MAG_03__testmultiplegenomes.RAST.CDS.4247, Paraburkholderia_fungorum_MAG_03__testmultiplegenomes.RAST.CDS.4232, Paraburkholderia_fungorum_MAG_03__testmultiplegenomes.RAST.CDS.5258, Paraburkholderia_fungorum_MAG_03__testmultiplegenomes.RAST.CDS.1179, Paraburkholderia_fungorum_MAG_03__testmultiplegenomes.RAST.CDS.6063, Paraburkholderia_fungorum_MAG_03__testmultiplegenomes.RAST.CDS.3706, Paraburkholderia_fungorum_MAG_03__testmultiplegenomes.RAST.CDS.2019, Paraburkholderia_fungorum_MAG_03__testmultiplegenomes.RAST.CDS.1163, Paraburkholderia_fungorum_MAG_03__testmultiplegenomes.RAST.CDS.878, Paraburkholderia_fungorum_MAG_03__testmultiplegenomes.RAST.CDS.5027, Paraburkholderia_fungorum_MAG_03__testmultiplegenomes.RAST.CDS.1382, Paraburkholderia_fungorum_MAG_03__testmultiplegenomes.RAST.CDS.4095, Paraburkholderia_fungorum_MAG_03__testmultiplegenomes.RAST.CDS.5308, Paraburkholderia_fungorum_MAG_03__testmultiplegenomes.RAST.CDS.670, Paraburkholderia_fungorum_MAG_03__testmultiplegenomes.RAST.CDS.2468, Paraburkholderia_fungorum_MAG_03__testmultiplegenomes.RAST.CDS.880, Paraburkholderia_fungorum_MAG_03__testmultiplegenomes.RAST.CDS.5311, Paraburkholderia_fungorum_MAG_03__testmultiplegenomes.RAST.CDS.726, Paraburkholderia_fungorum_MAG_03__testmultiplegenomes.RAST.CDS.4217